Organism: Methanothermococcus okinawensis IH1, genome GCF_000179575.2 (Euryarchaeota); 8 of 12 orthologous groups of one pathway present.

- gch3, Archaeal GTP cyclohydrolase III (COG2429; EC 3.5.4.29): METOK_RS01745 (WP_013866527.1, 267 aa)
- ArfB, 2-amino-5-formylamino-6-ribosylaminopyrimidin-4-one 5'-monophosphate deformylase (COG1402; EC 3.5.1.102): METOK_RS07115 (WP_013867544.1, 227 aa)
- RibD2, 5-amino-6-(5-phosphoribosylamino)uracil reductase (COG1985; EC 1.1.1.193): METOK_RS07100 (WP_083810057.1, 228 aa)
- RibB, 3,4-dihydroxy-2-butanone 4-phosphate synthase (COG0108; EC 4.1.99.12): METOK_RS02580 (WP_013866685.1, 227 aa)
- RibE, 6,7-dimethyl-8-ribityllumazine synthase (COG0054; EC 2.5.1.78): METOK_RS06855 (WP_013867493.1, 139 aa)
- RibCA, Archaeal riboflavin synthase (COG1731; EC 2.5.1.9): METOK_RS02585 (WP_013866686.1, 156 aa)
- RifK, Archaeal riboflavin kinase (COG1339; EC 2.7.1.161): METOK_RS02575 (WP_013866684.1, 133 aa)
- RibL, FAD synthase (COG0615; EC 2.7.7.2): METOK_RS05420 (WP_013867214.1, 149 aa)
Not found in this genome: ribA (COG0807), RibD1 (COG0117), RibC (COG0307), RibF1 (COG0196)

Pathway or system: Riboflavin/FAD biosynthesis.
